A KEGG organism pathway
Organism: Mycoplasma wenyonii (Prokaryotes > Bacteria > Mycoplasmatota > Mycoplasma)
Genes are placed on KEGG's reference pathway by orthology. The organism may not use every step.

## Reaction sequence 1
(1) Glycerone phosphate <=> D-Glyceraldehyde 3-phosphate. D-Glyceraldehyde 3-phosphate <=> Glycerone phosphate (R01015, EC 5.3.1.1). Catalysed by triosephosphate isomerase (TIM): tpiA (WEN_00950).
(2) D-Glyceraldehyde 3-phosphate <=> 3-Phospho-D-glyceroyl phosphate. D-Glyceraldehyde 3-phosphate + Orthophosphate + NAD+ <=> 3-Phospho-D-glyceroyl phosphate + NADH + H+ (R01061, EC 1.2.1.12). Catalysed by glyceraldehyde 3-phosphate dehydrogenase (phosphorylating): WEN_03190.
(3) 3-Phospho-D-glyceroyl phosphate <=> 3-Phospho-D-glycerate. ATP + 3-Phospho-D-glycerate <=> ADP + 3-Phospho-D-glyceroyl phosphate (R01512, EC 2.7.2.3). Catalysed by phosphoglycerate kinase: pgk (WEN_03185).
(4) 3-Phospho-D-glycerate <=> 2-Phospho-D-glycerate. 2-Phospho-D-glycerate <=> 3-Phospho-D-glycerate (R01518, EC 5.4.2.12). Catalysed by 2,3-bisphosphoglycerate-independent phosphoglycerate mutase: WEN_00265, WEN_00955.
(5) 2-Phospho-D-glycerate <=> Phosphoenolpyruvate. 2-Phospho-D-glycerate <=> Phosphoenolpyruvate + H2O (R00658, EC 4.2.1.11). Catalysed by enolase 1/2/3: eno (WEN_01200).
(6) Phosphoenolpyruvate => Pyruvate. ATP + Pyruvate <=> ADP + Phosphoenolpyruvate (R00200, EC 2.7.1.40). Catalysed by pyruvate kinase: WEN_01210.

## Reaction sequence 2 (genes listed for only part of it)
(1) alpha-D-Glucose => alpha-D-Glucose 6-phosphate. Reaction R01786 or R02189 or R09085. No gene is listed for this step.
(2) alpha-D-Glucose 6-phosphate <=> D-Fructose 6-phosphate (R13199, EC 5.3.1.9). Catalysed by glucose-6-phosphate isomerase: WEN_00060.
(3) D-Fructose 6-phosphate => D-Fructose 1,6-bisphosphate. ATP + D-Fructose 6-phosphate <=> ADP + D-Fructose 1,6-bisphosphate (R00756, EC 2.7.1.11). Catalysed by 6-phosphofructokinase 1: WEN_01205.
(4) D-Fructose 1,6-bisphosphate <=> Glycerone phosphate + D-Glyceraldehyde 3-phosphate (R01068, EC 4.1.2.13). Catalysed by fructose-bisphosphate aldolase, class II: WEN_02110.
(5) Glycerone phosphate <=> D-Glyceraldehyde 3-phosphate. Reaction R01015 (tpiA), as in step 1 of reaction sequence 1.
(6) D-Glyceraldehyde 3-phosphate <=> 3-Phospho-D-glyceroyl phosphate. Reaction R01061 (WEN_03190), as in step 2 of reaction sequence 1.
(7) 3-Phospho-D-glyceroyl phosphate <=> 3-Phospho-D-glycerate. Reaction R01512 (pgk), as in step 3 of reaction sequence 1.
(8) 3-Phospho-D-glycerate <=> 2-Phospho-D-glycerate. Reaction R01518 (WEN_00265, WEN_00955), as in step 4 of reaction sequence 1.
(9) 2-Phospho-D-glycerate <=> Phosphoenolpyruvate. Reaction R00658 (eno), as in step 5 of reaction sequence 1.
(10) Phosphoenolpyruvate => Pyruvate. Reaction R00200 (WEN_01210), as in step 6 of reaction sequence 1.

## Further reactions
alpha-D-Glucose 6-phosphate <=> beta-D-Glucose 6-phosphate (R02739, EC 5.3.1.9). Catalysed by glucose-6-phosphate isomerase: WEN_00060.
alpha-D-Glucose 6-phosphate <=> beta-D-Fructose 6-phosphate (R02740, EC 5.3.1.9). Catalysed by glucose-6-phosphate isomerase: WEN_00060.
D-Glyceraldehyde 3-phosphate => 3-Phospho-D-glycerate. D-Glyceraldehyde 3-phosphate + NADP+ + H2O <=> 3-Phospho-D-glycerate + NADPH + H+ (R01058, EC 1.2.1.9). Catalysed by glyceraldehyde-3-phosphate dehydrogenase (NADP+): WEN_00115.
(S)-Lactate <=> Pyruvate. (S)-Lactate + NAD+ <=> Pyruvate + NADH + H+ (R00703, EC 1.1.1.27). Catalysed by L-lactate dehydrogenase: WEN_01280.
D-Glucose => alpha-D-Glucose 6-phosphate. Protein N(pi)-phospho-L-histidine + D-Glucose <=> Protein histidine + alpha-D-Glucose 6-phosphate (R02738, EC 2.7.1.199). Catalysed by sugar PTS system EIIA component: WEN_00050; glucose PTS system EIICB or EIICBA component: WEN_03260.
Salicin => Salicin 6-phosphate. Protein N(pi)-phospho-L-histidine + Salicin <=> Protein histidine + Salicin 6-phosphate (R04394, EC 2.7.1.-). Catalysed by sugar PTS system EIIA component: WEN_00050.
Arbutin => Arbutin 6-phosphate. Protein N(pi)-phospho-L-histidine + Arbutin <=> Protein histidine + Arbutin 6-phosphate (R05132, EC 2.7.1.-). Catalysed by sugar PTS system EIIA component: WEN_00050.

This pathway is Glycolysis / Gluconeogenesis - Mycoplasma wenyonii.
KEGG pathway mwe00010
Class: Metabolism > Carbohydrate metabolism

## Modules complete in this genome
Glycolysis, core module involving three-carbon compounds (M00002)
